A KEGG organism pathway
Organism: Paracoccus kondratievae (Prokaryotes > Bacteria > Alphaproteobacteria > Paracoccus)
Projected from a reference pathway through KEGG orthologs, so not all of it need apply to this organism.

## Reaction sequence 1
Step 1: Acetyl-CoA => Acetoacetyl-CoA. 2 Acetyl-CoA <=> CoA + Acetoacetyl-CoA (R00238, EC 2.3.1.9). Catalysed by acetyl-CoA C-acetyltransferase: F8A10_00565, F8A10_03290, F8A10_06235, F8A10_10580, F8A10_16265, F8A10_17695, F8A10_18395.
Step 2: Acetoacetyl-CoA => (R)-3-Hydroxybutanoyl-CoA. (R)-3-Hydroxybutanoyl-CoA + NADP+ <=> Acetoacetyl-CoA + NADPH + H+ (R01977, EC 1.1.1.36). Catalysed by acetoacetyl-CoA reductase: phbB (F8A10_03285).
Step 3: (R)-3-Hydroxybutanoyl-CoA => Crotonoyl-CoA. (R)-3-Hydroxybutanoyl-CoA <=> Crotonoyl-CoA + H2O (R03027, EC 4.2.1.55). Catalysed by 3-hydroxybutyryl-CoA dehydratase: F8A10_11700.
Step 4: Crotonoyl-CoA => (2S)-Ethylmalonyl-CoA. (2S)-Ethylmalonyl-CoA + NADP+ <=> Crotonoyl-CoA + CO2 + NADPH + H+ (R09291, EC 1.3.1.85). Catalysed by crotonyl-CoA carboxylase/reductase: ccrA (F8A10_08040).
Step 5: (2S)-Ethylmalonyl-CoA <=> (2R)-Ethylmalonyl-CoA (R09979, EC 5.1.99.1). Catalysed by methylmalonyl-CoA/ethylmalonyl-CoA epimerase: mce (F8A10_02910).
Step 6: (2R)-Ethylmalonyl-CoA <=> (2S)-Methylsuccinyl-CoA (R09292, EC 5.4.99.63). Catalysed by ethylmalonyl-CoA mutase: F8A10_08035.
Step 7: (2S)-Methylsuccinyl-CoA => 2-Methylfumaryl-CoA. (2S)-Methylsuccinyl-CoA + Electron-transferring flavoprotein <=> 2-Methylfumaryl-CoA + Reduced electron-transferring flavoprotein (R09293, EC 1.3.8.12). Catalysed by (2S)-methylsuccinyl-CoA dehydrogenase: F8A10_17805.
Step 8: 2-Methylfumaryl-CoA => L-erythro-3-Methylmalyl-CoA. L-erythro-3-Methylmalyl-CoA <=> 2-Methylfumaryl-CoA + H2O (R05076, EC 4.2.1.148). Catalysed by 2-methylfumaryl-CoA hydratase: F8A10_02180.
Step 9: L-erythro-3-Methylmalyl-CoA => Propanoyl-CoA + Glyoxylate. Propanoyl-CoA + Glyoxylate <=> L-erythro-3-Methylmalyl-CoA (R00934, EC 4.1.3.24). Catalysed by malyl-CoA/(S)-citramalyl-CoA lyase: F8A10_08855.
Step 10: Glyoxylate <=> L-Malyl-CoA. L-Malyl-CoA <=> Acetyl-CoA + Glyoxylate (R00473, EC 4.1.3.24). Catalysed by malyl-CoA/(S)-citramalyl-CoA lyase: F8A10_08855.
Step 11: L-Malyl-CoA => (S)-Malate. L-Malyl-CoA + H2O <=> (S)-Malate + CoA (R10612, EC 3.1.2.30). Catalysed by (3S)-malyl-CoA thioesterase: F8A10_02165.
Step 12: From the product of step 9: Propanoyl-CoA => (S)-Methylmalonyl-CoA. ATP + Propanoyl-CoA + HCO3- <=> ADP + Orthophosphate + (S)-Methylmalonyl-CoA (R01859, EC 6.4.1.3). Catalysed by propionyl-CoA carboxylase alpha subunit: F8A10_11585; propionyl-CoA carboxylase beta subunit: F8A10_11560; acetyl-CoA/propionyl-CoA/long-chain acyl-CoA carboxylase, biotin carboxylase, biotin carboxyl carrier protein: F8A10_00755.
Step 13: (S)-Methylmalonyl-CoA => (R)-Methylmalonyl-CoA. (R)-Methylmalonyl-CoA <=> (S)-Methylmalonyl-CoA (R02765, EC 5.1.99.1). Catalysed by methylmalonyl-CoA/ethylmalonyl-CoA epimerase: mce.
Step 14: (R)-Methylmalonyl-CoA <=> Succinyl-CoA (R00833, EC 5.4.99.2). Catalysed by methylmalonyl-CoA mutase: scpA (F8A10_11595).

## Reaction sequence 2 (genes listed for only part of it)
Step 1: D-Ribulose 1,5-bisphosphate => 2-Phosphoglycolate + 3-Phospho-D-glycerate. D-Ribulose 1,5-bisphosphate + Oxygen <=> 3-Phospho-D-glycerate + 2-Phosphoglycolate (R03140, EC 4.1.1.39). Catalysed by ribulose-bisphosphate carboxylase large chain: F8A10_19005; ribulose-bisphosphate carboxylase small chain: F8A10_19000.
Step 2: 2-Phosphoglycolate => Glycolate. 2-Phosphoglycolate + H2O <=> Glycolate + Orthophosphate (R01334, EC 3.1.3.18). Catalysed by phosphoglycolate phosphatase: F8A10_02470, gph (F8A10_04805), F8A10_08895, F8A10_20715.
Step 3: Glycolate + Oxygen <=> Glyoxylate + Hydrogen peroxide (R00475, EC 1.1.3.15). Catalysed by glycolate dehydrogenase FAD-linked subunit: F8A10_20470; glycolate dehydrogenase FAD-binding subunit: F8A10_20475; glycolate dehydrogenase iron-sulfur subunit: glcF (F8A10_20480).
Step 4: Hydrogen peroxide => Oxygen. Reaction R00009. No gene is listed for this step.
Step 5: From the product of step 3: Glyoxylate + L-Glutamate => 2-Oxoglutarate + Glycine. Glycine + 2-Oxoglutarate <=> Glyoxylate + L-Glutamate (R00372, EC 2.6.1.44). Catalysed by alanine-glyoxylate transaminase / serine-glyoxylate transaminase / serine-pyruvate transaminase: F8A10_04355, F8A10_09195.
Alternative to step 5: Glyoxylate => Glycine. L-Alanine + Glyoxylate <=> Pyruvate + Glycine (R00369, EC 2.6.1.44). Catalysed by alanine-glyoxylate transaminase / serine-glyoxylate transaminase / serine-pyruvate transaminase: F8A10_04355, F8A10_09195.
Step 6: Glycine => L-Serine. 5,10-Methylenetetrahydrofolate + Glycine + H2O <=> Tetrahydrofolate + L-Serine (R00945, EC 2.1.2.1). Catalysed by glycine hydroxymethyltransferase: F8A10_13155, F8A10_14235.
Step 7: L-Serine + Glyoxylate <=> Hydroxypyruvate + Glycine (R00588, EC 2.6.1.45). Catalysed by alanine-glyoxylate transaminase / serine-glyoxylate transaminase / serine-pyruvate transaminase: F8A10_04355, F8A10_09195.
Step 8: Hydroxypyruvate => D-Glycerate. D-Glycerate + NAD+ <=> Hydroxypyruvate + NADH + H+ (R01388, EC 1.1.1.26, 1.1.1.81). Catalysed by glyoxylate reductase: F8A10_07455; glyoxylate/hydroxypyruvate reductase: F8A10_05450. Alternatively: D-Glycerate + NADP+ <=> Hydroxypyruvate + NADPH + H+ (R01392, EC 1.1.1.79, 1.1.1.81). Catalysed by glyoxylate/hydroxypyruvate reductase: F8A10_05450.
Step 9: D-Glycerate => 3-Phospho-D-glycerate. Reaction R01514. No gene is listed for this step.
Step 10: From the product of step 7: Glycine => Ammonia. Glycine + Tetrahydrofolate + NAD+ <=> 5,10-Methylenetetrahydrofolate + Ammonia + CO2 + NADH + H+ (R01221, EC 1.4.1.27). Catalysed by glycine cleavage system P protein (glycine dehydrogenase): gcvP (F8A10_01100); dihydrolipoyl dehydrogenase: lpdA (F8A10_02110), lpdA (F8A10_02440), lpdA (F8A10_19870); glycine cleavage system T protein (aminomethyltransferase): gcvT (F8A10_01090); glycine cleavage system H protein: gcvH (F8A10_01095).

## Reaction sequence 3 (genes listed for only part of it)
Step 1: Acetyl-CoA + Oxaloacetate <=> Citrate. Citrate + CoA <=> Acetyl-CoA + H2O + Oxaloacetate (R00351, EC 2.3.3.1, 2.3.3.5). Catalysed by citrate synthase: gltA (F8A10_05860); 2-methylcitrate synthase: prpC (F8A10_15130).
Step 2: Citrate <=> cis-Aconitate. Citrate <=> cis-Aconitate + H2O (R01325, EC 4.2.1.3). Catalysed by aconitate hydratase: acnA (F8A10_06955).
Step 3: cis-Aconitate <=> Isocitrate. Isocitrate <=> cis-Aconitate + H2O (R01900, EC 4.2.1.3). Catalysed by aconitate hydratase: acnA.
Step 4: Isocitrate => Glyoxylate. Reaction R00479. No gene is listed for this step.
Step 5: Acetyl-CoA + Glyoxylate => (S)-Malate. (S)-Malate + CoA <=> Acetyl-CoA + H2O + Glyoxylate (R00472, EC 2.3.3.9). Catalysed by malate synthase: F8A10_05405. Alternatively: Reaction R00473 (F8A10_08855), as in step 10 of reaction sequence 1. Then: Reaction R10612 (F8A10_02165), as in step 11 of reaction sequence 1.
Step 6: (S)-Malate <=> Oxaloacetate. (S)-Malate + NAD+ <=> Oxaloacetate + NADH + H+ (R00342, EC 1.1.1.37). Catalysed by malate dehydrogenase: mdh (F8A10_02155).

## Further reactions
Glycine + Glyoxylate => D-erythro-3-Hydroxyaspartate. D-erythro-3-Hydroxyaspartate <=> Glycine + Glyoxylate (R09718, EC 4.1.3.41). Catalysed by 3-hydroxy-D-aspartate aldolase: F8A10_04345.
Formate <=> CO2. Formate + NAD+ <=> H+ + CO2 + NADH (R00519, EC 1.17.1.9). Catalysed by formate dehydrogenase major subunit: fdnG (F8A10_00125), F8A10_18465; formate dehydrogenase iron-sulfur subunit: fdxH (F8A10_00120), F8A10_18460; formate dehydrogenase subunit delta: F8A10_18475.
Glycolate <=> Glyoxylate. Glycolate + NADP+ <=> Glyoxylate + NADPH + H+ (R00465, EC 1.1.1.79). Catalysed by glyoxylate/hydroxypyruvate reductase: F8A10_05450.
Glycolate => Glyoxylate. Glycolate + Acceptor <=> Glyoxylate + Reduced acceptor (R00476, EC 1.1.99.14). Catalysed by glycolate dehydrogenase FAD-linked subunit: F8A10_20470; glycolate dehydrogenase FAD-binding subunit: F8A10_20475; glycolate dehydrogenase iron-sulfur subunit: glcF.
Glycolate <=> Glyoxylate. Glycolate + NAD+ <=> Glyoxylate + NADH + H+ (R00717, EC 1.1.1.26). Catalysed by glyoxylate reductase: F8A10_07455.
L-Glutamate => L-Glutamine. ATP + L-Glutamate + Ammonia <=> ADP + Orthophosphate + L-Glutamine (R00253, EC 6.3.1.2). Catalysed by glutamine synthetase: F8A10_05795, glnA (F8A10_14020), F8A10_18755.
D-Glycerate => 2-Phospho-D-glycerate. D-Glycerate + ATP <=> 2-Phospho-D-glycerate + ADP (R08572, EC 2.7.1.165). Catalysed by glycerate 2-kinase: F8A10_02825, F8A10_19380.
Acetate => Acetyl-CoA. ATP + Acetate + CoA <=> AMP + Diphosphate + Acetyl-CoA (R00235, EC 6.2.1.1). Catalysed by acetyl-CoA synthetase: F8A10_16275, acs (F8A10_19580).
4-Hydroxy-2-oxoglutarate <=> Pyruvate + Glyoxylate (R00470, EC 4.1.3.42). Catalysed by 2-dehydro-3-deoxyphosphogluconate aldolase / (4S)-4-hydroxy-2-oxoglutarate aldolase: eda (F8A10_05505).
N-Formylderivatives => Formate. Formamide + H2O <=> Formate + Ammonia (R00524, EC 3.5.1.49). Catalysed by formamidase: F8A10_20580.
N-Formylderivatives => Formate. N-Formyl-L-glutamate + H2O <=> Formate + L-Glutamate (R00525, EC 3.5.1.68). Catalysed by N-formylglutamate deformylase: hutG (F8A10_09290).
N-Formylderivatives => Formate. 10-Formyltetrahydrofolate + H2O <=> Formate + Tetrahydrofolate (R00944, EC 3.5.1.10). Catalysed by formyltetrahydrofolate deformylase: purU (F8A10_09935).
N-Formylderivatives => Formate. L-Formylkynurenine + H2O <=> Formate + L-Kynurenine (R01959, EC 3.5.1.9). Catalysed by arylformamidase: F8A10_20370.

This pathway is Glyoxylate and dicarboxylate metabolism - Paracoccus kondratievae.
KEGG pathway pkd00630
Class: Metabolism > Carbohydrate metabolism

## Modules complete in this genome
Ethylmalonyl pathway (M00373)
Propanoyl-CoA metabolism, propanoyl-CoA => succinyl-CoA (M00741)
Glycine cleavage system (M00621)
